Organism: Micromonospora endolithica. Proteins placed by automatic annotation (unreviewed entries).

Sub-pathway: L-histidine from 5-phospho-alpha-D-ribose 1-diphosphate
Step 1 of 9: ATP phosphoribosyltransferase (EC 2.4.2.17). Genes: hisG (D7223_26800, A0A3A9YVX4)
  1-(5-phospho-beta-D-ribosyl)-ATP + diphosphate = 5-phospho-alpha-D-ribose 1-diphosphate + ATP [RHEA:18473]
Step 2 of 9: phosphoribosyl-ATP diphosphatase (EC 3.6.1.31). Genes: hisE (D7223_26805, A0A3A9YW06)
  1-(5-phospho-beta-D-ribosyl)-ATP + H2O = 1-(5-phospho-beta-D-ribosyl)-5'-AMP + diphosphate + H(+) [RHEA:22828]
Step 3 of 9: phosphoribosyl-AMP cyclohydrolase (EC 3.5.4.19); phosphoribosyl-ATP diphosphatase (EC 3.6.1.31). Genes: hisI (D7223_03035, A0A3A9ZVC2)
  1-(5-phospho-beta-D-ribosyl)-5'-AMP + H2O = 1-(5-phospho-beta-D-ribosyl)-5-[(5-phospho-beta-D-ribosylamino)methylideneamino]imidazole-4-carboxamide [RHEA:20049]
  1-(5-phospho-beta-D-ribosyl)-ATP + H2O = 1-(5-phospho-beta-D-ribosyl)-5'-AMP + diphosphate + H(+) [RHEA:22828]
Step 4 of 9: 1-(5-phosphoribosyl)-5-[(5-phosphoribosylamino)methylideneamino]imidazole-4-carboxamide isomerase (EC 5.3.1.16). Genes: priA (D7223_03135, A0A3A9ZRH6)
  1-(5-phospho-beta-D-ribosyl)-5-[(5-phospho-beta-D-ribosylamino)methylideneamino]imidazole-4-carboxamide = 5-[(5-phospho-1-deoxy-D-ribulos-1-ylimino)methylamino]-1-(5-phospho-beta-D-ribosyl)imidazole-4-carboxamide [RHEA:15469]
Step 5 of 9: imidazole glycerol-phosphate synthase (EC 4.3.2.10). Genes: hisF (D7223_03110, A0A3A9ZR45)
  5-[(5-phospho-1-deoxy-D-ribulos-1-ylimino)methylamino]-1-(5-phospho-beta-D-ribosyl)imidazole-4-carboxamide + L-glutamine = D-erythro-1-(imidazol-4-yl)glycerol 3-phosphate + 5-amino-1-(5-phospho-beta-D-ribosyl)imidazole-4-carboxamide + L-glutamate + H(+) [RHEA:24793]
Step 5 of 9: imidazole glycerol-phosphate synthase (EC 4.3.2.10); glutaminase (EC 3.5.1.2). Genes: hisH (D7223_03145, A0A3A9ZRJ4)
  5-[(5-phospho-1-deoxy-D-ribulos-1-ylimino)methylamino]-1-(5-phospho-beta-D-ribosyl)imidazole-4-carboxamide + L-glutamine = D-erythro-1-(imidazol-4-yl)glycerol 3-phosphate + 5-amino-1-(5-phospho-beta-D-ribosyl)imidazole-4-carboxamide + L-glutamate + H(+) [RHEA:24793]
  L-glutamine + H2O = L-glutamate + NH4(+) [RHEA:15889]
Step 6 of 9: imidazoleglycerol-phosphate dehydratase (EC 4.2.1.19). Genes: hisB (D7223_03150, A0A3A9ZS30)
  D-erythro-1-(imidazol-4-yl)glycerol 3-phosphate = 3-(imidazol-4-yl)-2-oxopropyl phosphate + H2O [RHEA:11040]
Step 7 of 9: histidinol-phosphate transaminase (EC 2.6.1.9). Genes: hisC (D7223_03155, A0A3A9ZRC3)
  L-histidinol phosphate + 2-oxoglutarate = 3-(imidazol-4-yl)-2-oxopropyl phosphate + L-glutamate [RHEA:23744]
Step 8 of 9: histidinol-phosphatase (EC 3.1.3.15). Genes: hisN (D7223_27695, A0A3A9YVF6)
  L-histidinol phosphate + H2O = L-histidinol + phosphate [RHEA:14465]
Step 9 of 9: histidinol dehydrogenase (EC 1.1.1.23). Genes: hisD (D7223_03160, A0A3A9ZT30)
  L-histidinol + 2 NAD(+) + H2O = L-histidine + 2 NADH + 3 H(+) [RHEA:20641]

Pathway: L-histidine biosynthesis (amino-acid biosynthesis) in Micromonospora endolithica.
